A KEGG organism pathway
Organism: Microbacterium triticisoli (Prokaryotes > Bacteria > Actinomycetota > Microbacterium)
The steps and any description are KEGG's general ones. This genome's genes are matched to them by orthology.
Only part of this genome's gene assignments is listed here.

## Genes
* secE (OED01_03695): preprotein translocase subunit SecE [K03073]
* secG (OED01_09560): preprotein translocase subunit SecG [K03075]
* secY (OED01_03465): preprotein translocase subunit SecY [K03076]
* ftsY (OED01_06980): fused signal recognition particle receptor [K03110]
* yidC (OED01_16335): YidC/Oxa1 family membrane protein insertase [K03217]
* ribD (OED01_11380): diaminohydroxyphosphoribosylaminopyrimidine deaminase / 5-amino-6-(5-phosphoribosylamino)uracil reductase [K11752; EC 3.5.4.26, 1.1.1.193]

This pathway is Quorum sensing - Microbacterium triticisoli.
KEGG pathway mimz02024
Class: Cellular Processes > Cellular community - prokaryotes
